Organism: Medicago truncatula
Source: MapMan bin assignment (PLAZA 5.0)

SulP family (20):
Medtr1g010210, Medtr1g010270, Medtr1g071530, Medtr2g008470, Medtr2g102243, Medtr3g073730, Medtr3g073780, Medtr3g087730, Medtr3g087740, Medtr3g108190, Medtr3g464210, Medtr4g011600, Medtr4g011970, Medtr4g084620, Medtr4g084640, Medtr5g061860, Medtr5g061880, Medtr6g086170, Medtr7g022870, Medtr7g095430

Metal cation transporter (7):
Medtr2g104990, Medtr3g088440, Medtr3g088460, Medtr3g102620, Medtr4g095075, Medtr5g016270, Medtr8g028050

Potassium cation transporter (20):
Medtr2g008820, Medtr2g438150, Medtr2g438160, Medtr3g094090, Medtr4g094660, Medtr4g099260, Medtr5g034500, Medtr5g070670, Medtr5g071630, Medtr5g071827, Medtr5g071860, Medtr6g007697, Medtr6g033165, Medtr7g108480, Medtr8g022130, Medtr8g063840, Medtr8g063900, Medtr8g088200, Medtr8g099090, Medtr8g107510

NCS-1 family (2):
Medtr1g062130 Medtr7g102810

NCS-2 family (20):
Medtr4g055290 Medtr2g016460 Medtr2g084895 Medtr8g063220 Medtr5g032020 Medtr3g103230 Medtr8g086535 Medtr8g068550 Medtr3g094320 Medtr8g086520 Medtr4g106750 Medtr5g022110 Medtr3g078270 Medtr7g072600 Medtr1g106085 Medtr3g080390 Medtr3g075120 Medtr5g035180 Medtr1g021120 Medtr2g103510

AAAP family (96):
Medtr7g062410, Medtr3g096840, Medtr3g465510, Medtr3g033730, Medtr3g465440, Medtr7g067450, Medtr1g007380, Medtr2g031750, Medtr1g492640, Medtr4g103890, Medtr3g061390, Medtr2g012470, Medtr2g104180, Medtr6g016275, Medtr3g110660, Medtr6g016295, Medtr1g105990, Medtr7g017630, Medtr4g415390, Medtr5g017200, Medtr5g083760, Medtr8g065650, Medtr6g016270, Medtr4g073770, Medtr5g083770,
Medtr7g089920, Medtr3g084960, Medtr3g069960, Medtr8g065630, Medtr8g467070, Medtr3g096830, Medtr3g461430, Medtr3g461480, Medtr7g062430, Medtr8g073340, Medtr3g461470, Medtr6g016245, Medtr7g089910, Medtr1g106000, Medtr4g073520, Medtr5g054730, Medtr4g037690, Medtr3g072870, Medtr5g024300, Medtr3g461440, Medtr3g110430, Medtr0531s0020, Medtr3g088465, Medtr6g024240, Medtr3g072110,
Medtr3g115090, Medtr4g104510, Medtr3g005740, Medtr4g075750, Medtr6g023065, Medtr1g007270, Medtr2g101920, Medtr8g465310, Medtr1g029750, Medtr0658s0030, Medtr1g070470, Medtr3g088475, Medtr8g467190, Medtr8g094290, Medtr3g110420, Medtr8g467180, Medtr5g082220, Medtr1g050328, Medtr6g022780, Medtr5g081630, Medtr1g094620, Medtr5g023240, Medtr1g093030, Medtr5g096850, Medtr7g107090,
Medtr3g096800, Medtr1g007180, Medtr6g022790, Medtr2g096830, Medtr1g105980, Medtr1g007240, Medtr7g010750, Medtr5g096840, Medtr1396s0010, Medtr3g088455, Medtr3g085820, Medtr4g055610, Medtr8g099320, Medtr7g010790, Medtr6g023075, Medtr5g023260, Medtr1g093020, Medtr8g080120, Medtr4g055637, Medtr7g038910, Medtr1g105995

Family (24):
Medtr0031s0060, Medtr1g030660, Medtr1g109380, Medtr1g109390, Medtr1g111740, Medtr1g112950, Medtr2g035430, Medtr3g096760, Medtr4g099270, Medtr5g005160, Medtr5g026780, Medtr5g064750, Medtr6g027630, Medtr6g027650, Medtr6g027660, Medtr6g027680, Medtr7g007850, Medtr7g086510, Medtr7g086610, Medtr8g085630, Medtr8g089320, Medtr8g089340, Medtr8g089360, Medtr8g461380

Borate transporter (7):
Medtr0366s0020, Medtr0459s0020, Medtr1g011840, Medtr2g032690, Medtr3g077670, Medtr3g107730, Medtr7g110000

Proton:urea symporter (1):
Medtr5g026640

Aromatic amino acid transporter (2):
Medtr5g088730, Medtr6g032995

Cation:chloride co-transporter (1):
Medtr2g048510

MapMan bin: Solute transport > carrier-mediated transport > APC superfamily
Identifier: 24.2.3
Parent bin: Solute transport > carrier-mediated transport
Child terms with annotated genes: Solute transport > carrier-mediated transport > APC superfamily > SulP family (20); Solute transport > carrier-mediated transport > APC superfamily > metal cation transporter (NRAMP) (7); Solute transport > carrier-mediated transport > APC superfamily > potassium cation transporter (HAK/KUP/KT) (20); Solute transport > carrier-mediated transport > APC superfamily > NCS-1 family (2); Solute transport > carrier-mediated transport > APC superfamily > NCS-2 family (20); Solute transport > carrier-mediated transport > APC superfamily > AAAP family (96); Solute transport > carrier-mediated transport > APC superfamily > APC family (24); Solute transport > carrier-mediated transport > APC superfamily > borate transporter (BOR) (7); Solute transport > carrier-mediated transport > APC superfamily > proton:urea symporter (DUR) (1); Solute transport > carrier-mediated transport > APC superfamily > aromatic amino acid transporter (HAAAP) (2); Solute transport > carrier-mediated transport > APC superfamily > cation:chloride co-transporter (CCC) (1)
